Pathway: Carbon fixation pathways in prokaryotes - Stenotrophomonas pavanii
KEGG pathway spaq00720
Organism: Stenotrophomonas pavanii (Prokaryotes > Bacteria > other Gammaproteobacteria > Stenotrophomonas)
Projected from a reference pathway through KEGG orthologs, so not all of it need apply to this organism.
Only part of this genome's gene assignments is listed here.
Class: Metabolism > Energy metabolism

Carbon fixation is an important pathway for autotrophs living in various environments. Plants and cyanobacteria fix CO2 as organic compounds using solar energy mainly by the reductive pentose phosphate cycle (also called Calvin cycle, Calvin-Benson cycle, or Calvin-Benson-Bassham cycle). There are, at least, five additional carbon fixation pathways known to exist in autotrophic bacteria and archaea, which differ in reducing compounds, energy source, and oxygen sensitivity of enzymes. (i) The reductive citric acid cycle (Arnon-Buchanan cycle) is found in microaerophiles and anaerobes, such as green sulfur bacteria. In one complete turn of this cycle, four molecules of CO2 are fixed by the enzymes that are sensitive to oxygen, resulting in the production of one molecule of oxaloacetate, which is itself an intermediate of the cycle. (ii) The reductive acetyl-CoA pathway (Wood-Ljungdahl pathway) is found in strictly anaerobic bacteria and archaea (Proteobacteria, Planctomycetes, Spirochaetes, and Euryarchaeota), some of which are methane-forming. A bifunctional enzyme, carbon monoxide dehydrogenase/acetyl-CoA synthase, catalyzes the reactions from CO2 to CO and from CO2 to a methyl group, and then to generate acetyl-CoA. (iii) The 3-hydroxypropionate bicycle is found in some green non-sulphur bacteria of the family Chloroflexaceae. In one complete turn of this bicycle, three molecules of bicarbonate are converted into one molecule of pyruvate. In addition, this bicycle provides the secondary benefit of useful intermediates for biosynthesis: acetyl-CoA, glyoxylate, and succinyl-CoA. (iv) The hydroxypropionate-hydroxybutyrate cycle is found in aerobic Crenarchaeota, Acidianus, Metallosphaera, and Sulfolobales. Some of the intermediates and the carboxylation reactions are the same as in the 3-hydroxypropionate bicycle. One complete turn of this cycle generates two molecules of acetyl-CoA, one of which is reutilized in the the cycle and the other is removed for cell material biosynthesis. (v) The dicarboxylate-hydroxybutyrate cycle was named after its intermediates: succinate (a kind of dicarboxylate) and hydroxybutyrate. This cycle has been found only in Ignicoccus hospitals, a strictly anaerobic hyperthermophilic archaea. Recent genome study suggests that this cycle may exist in Desulfurococcales (to which Ignicoccus belongs) and Thermoproteales (a taxon close to the origin of archaea). The first half of the cycle, from acetyl-CoA to succinate-CoA, corresponds to the reductive citric acid cycle and the latter half of the cycle, from succinate-CoA to two molecules of acetyl-CoA, corresponds to the hydroxypropionate-hydroxybutyrate cycle.

## Reductive citrate cycle (Arnon-Buchanan cycle) (module M00173, partly present)
1. Acetyl-CoA => Pyruvate. Reaction R01196 or R10866.
2. Pyruvate => Phosphoenolpyruvate. ATP + Pyruvate + H2O <=> AMP + Phosphoenolpyruvate + Orthophosphate (R00199, EC 2.7.9.2). Catalysed by pyruvate, water dikinase: ppsA (STNY_R26680).
3. Phosphoenolpyruvate => Oxaloacetate. Orthophosphate + Oxaloacetate <=> H2O + Phosphoenolpyruvate + CO2 (R00345, EC 4.1.1.31). Catalysed by phosphoenolpyruvate carboxylase: ppc (STNY_R06980).
4. Oxaloacetate => (S)-Malate. (S)-Malate + NAD+ <=> Oxaloacetate + NADH + H+ (R00342, EC 1.1.1.37). Catalysed by malate dehydrogenase: STNY_R08540.
5. (S)-Malate <=> Fumarate. (S)-Malate <=> Fumarate + H2O (R01082, EC 4.2.1.2). Catalysed by fumarate hydratase, class I: STNY_R28440; fumarate hydratase, class II: STNY_R28130.
6. Fumarate <=> Succinate. Quinone + Succinate <=> Hydroquinone + Fumarate (R02164, EC 1.3.5.1). Catalysed by succinate dehydrogenase flavoprotein subunit: STNY_R16560; succinate dehydrogenase iron-sulfur subunit: STNY_R16570; succinate dehydrogenase cytochrome b subunit: sdhC (STNY_R16540); succinate dehydrogenase membrane anchor subunit: sdhD (STNY_R16550).
7. Succinate => Succinyl-CoA. ATP + Succinate + CoA <=> ADP + Orthophosphate + Succinyl-CoA (R00405, EC 6.2.1.5). Catalysed by succinyl-CoA synthetase alpha subunit: sucD (STNY_R33820); succinyl-CoA synthetase beta subunit: sucC (STNY_R33830).
8. Succinyl-CoA => 2-Oxoglutarate. Reaction R01197.
9. 2-Oxoglutarate => Isocitrate. Reaction R00267.
10. Isocitrate => cis-Aconitate. Isocitrate <=> cis-Aconitate + H2O (R01900, EC 4.2.1.3). Catalysed by aconitate hydratase: acnA (STNY_R19350); aconitate hydratase 2 / 2-methylisocitrate dehydratase: acnB (STNY_R19380).
11. cis-Aconitate => Citrate. Citrate <=> cis-Aconitate + H2O (R01325, EC 4.2.1.3). Catalysed by aconitate hydratase: acnA; aconitate hydratase 2 / 2-methylisocitrate dehydratase: acnB.
12. Citrate => (3S)-Citryl-CoA. Reaction R01322.
13. (3S)-Citryl-CoA => Oxaloacetate + Acetyl-CoA. Reaction R00354.

## Further reactions
Acetyl-CoA => Malonyl-CoA. ATP + Acetyl-CoA + HCO3- <=> ADP + Orthophosphate + Malonyl-CoA (R00742, EC 6.4.1.2). Catalysed by acetyl-CoA carboxylase, biotin carboxylase subunit: accC (STNY_R38430); acetyl-CoA carboxylase carboxyl transferase subunit alpha: STNY_R13690; acetyl-CoA carboxylase carboxyl transferase subunit beta: STNY_R30220; acetyl-CoA carboxylase biotin carboxyl carrier protein: STNY_R38420.
Acetoacetyl-CoA => Acetyl-CoA. 2 Acetyl-CoA <=> CoA + Acetoacetyl-CoA (R00238, EC 2.3.1.9). Catalysed by acetyl-CoA C-acetyltransferase: STNY_R01390, STNY_R31280.
10-Formyltetrahydrofolate => 5,10-Methenyltetrahydrofolate. 5,10-Methenyltetrahydrofolate + H2O <=> 10-Formyltetrahydrofolate + H+ (R01655, EC 3.5.4.9). Catalysed by methylenetetrahydrofolate dehydrogenase (NADP+) / methenyltetrahydrofolate cyclohydrolase: folD (STNY_R17900).
5,10-Methenyltetrahydrofolate => 5,10-Methylenetetrahydrofolate. 5,10-Methylenetetrahydrofolate + NADP+ <=> 5,10-Methenyltetrahydrofolate + NADPH (R01220, EC 1.5.1.5). Catalysed by methylenetetrahydrofolate dehydrogenase (NADP+) / methenyltetrahydrofolate cyclohydrolase: folD.
Acetate => Acetyl-CoA. ATP + Acetate + CoA <=> AMP + Diphosphate + Acetyl-CoA (R00235, EC 6.2.1.1). Catalysed by acetyl-CoA synthetase: acs (STNY_R41600).
